Organism: Alteribacillus bidgolensis. Proteins placed by automatic annotation (unreviewed entries).

Sub-pathway: S-methyl-5-thio-alpha-D-ribose 1-phosphate from S-methyl-5'-thioadenosine (hydrolase route)
Step 1 of 2: adenosylhomocysteine nucleosidase (EC 3.2.2.9); methylthioadenosine nucleosidase (EC 3.2.2.16). Genes: mtnN (SAMN05216352_1133, A0A1G8NV07)
  S-methyl-5'-thioadenosine + H2O = 5-(methylsulfanyl)-D-ribose + adenine [RHEA:13617]
  5'-deoxyadenosine + H2O = 5-deoxy-D-ribose + adenine [RHEA:29859]
  S-adenosyl-L-homocysteine + H2O = S-(5-deoxy-D-ribos-5-yl)-L-homocysteine + adenine [RHEA:17805]

Pathway: L-methionine biosynthesis via salvage pathway (amino-acid biosynthesis) in Alteribacillus bidgolensis.
